Reactions with no subsystem in Domibacillus aminovorans DSM 4337
Subsystem of EMBL GEMs Domibacillus aminovorans DSM 4337, a genome-scale metabolic model of Domibacillus aminovorans DSM 4337. It holds 16 reactions and 15 genes.

reaction | equation | compartment | EC | gene rule | PMID
ALCD3: Alcohol dehydrogenase (propanol) | NAD+ + 1-Propanol <=> H+ + NADH + Propanal | cytosol | 1.1.1.202 | WP_018394731.1 | -
ECOAH5_2: 3 hydroxyacyl CoA dehydratase  3 hydroxydodecanoyl CoA | (S)-3-Hydroxydodecanoyl-CoA <=> H2O + Trans Dodec 2 enoyl CoA | cytosol | - | WP_018392660.1 or WP_063974978.1 | -
FLDO: NAD(P)H-flavin oxidoreductase | Reduced FMN + NADP+ => FMN + H+ + NADPH | cytosol | 1.5.1.39 | WP_018394364.1 | -
GTHPe_1: Glutathione peroxidase | Oxidized glutathione + 2 H2O <=> 2 Reduced glutathione + Hydrogen peroxide | extracellular space | - | WP_063974235.1 | -
HACD1_2: 3 hydroxyacyl CoA dehydrogenase  acetoacetyl CoA | Acetoacetyl-CoA + H+ + NADH <=> NAD+ + S 3 Hydroxybutyryl CoA | cytosol | - | WP_063975104.1 or WP_094777209.1 | -
ECOAH1_2: 3 hydroxyacyl CoA dehydratase  3 hydroxybutanoyl CoA | S 3 Hydroxybutyryl CoA <=> Crotonoyl-CoA + H2O | cytosol | - | WP_018392660.1 or WP_063974978.1 | -
HMGCOASi: Hydroxymethylglutaryl CoA synthase (ir) | Acetoacetyl-CoA + Acetyl-CoA + H2O => CoA + H+ + Hydroxymethylglutaryl CoA | cytosol | 2.3.3.10 | - | -
HOPNTAL3 | 4-Hydroxy-2-oxopentanoate => Acetaldehyde + Pyruvate | cytosol | 4.1.3.39 | WP_018391979.1 | -
ICH: IMP cyclohydrolase | 5-Formamido-1-(5-phospho-D-ribosyl)imidazole-4-carboxamide => H2O + IMP | cytosol | 3.5.4.10 | WP_018395504.1 | -
NCTPPRT: Nicotinate phosphoribosyltransferase | Nicotinate D-ribonucleotide + Diphosphate <=> H+ + Nicotinate + 5-Phospho-alpha-D-ribose 1-diphosphate | cytosol | - | WP_094777243.1 | -
PGK_1: Phosphoglycerate kinase | 3-Phospho-D-glyceroyl phosphate + ADP <=> 3-Phospho-D-glycerate + ATP | cytosol | - | WP_018394521.1 | -
PGM_1: Phosphoglycerate mutase | 3-Phospho-D-glycerate <=> D-Glycerate 2-phosphate | cytosol | 5.4.2.12 | WP_018394519.1 | -
CYSTGL_1: Cystathionine g lyase | H2O + L Cystathionine => 2-Oxobutanoate + L-Cysteine + Ammonium | cytosol | - | WP_063975065.1 | -
SHSL1_1: O succinylhomoserine lyase  L cysteine | L-Cysteine + O-Succinyl-L-homoserine => H+ + Succinate + L Cystathionine | cytosol | - | WP_018392175.1 | -
CYSTL_1: Cystathionine b lyase | H2O + L Cystathionine => L-Homocysteine + Ammonium + Pyruvate | cytosol | - | WP_018392176.1 | -
Growth: Biomass reaction | 0.000215957 10-Formyltetrahydrofolate + 0.497466 L-Alanine + 0.000215957 S-Adenosyl-L-methionine + 0.286451 L-Arginine + 0.233442 L-Asparagine + 0.233442 L-Aspartate + 52.4155 ATP + 0.00504062 Calcium + 0.00504062 Chloride + 0.000557809 CoA + 9.68419e-05 Co2+ + 0.129292 CTP + 0.000686609 Cu2+ + 0.0886878 L-Cysteine + 0.0253397 DATP + 0.0261638 DCTP + 0.0261638 DGTP + 0.0253397 DTTP + 0.000215957 FAD + 0.00650293 Fe2+ + 0.00756142 Fe3+ + 0.254849 L-Glutamine + 0.254849 L-Glutamate + 0.59329 Glycine + 0.208303 GTP + 47.0666 H2O + 0.0917461 L-Histidine + 0.281354 L-Isoleucine + 0.189029 Potassium + 0.436303 L-Leucine + 0.332324 L-Lysine + 0.148832 L-Methionine + 0.00840103 Magnesium + 0.000215957 5,10-Methylenetetrahydrofolate + 0.000669178 Mn2+ + 9.68419e-05 Menaquinol 8 + 0.00177318 NAD+ + 0.000432883 NADP+ + 0.179414 L-Phenylalanine + 0.214074 L-Proline + 0.000215957 Pyridoxal 5'-phosphate + 0.000215957 Riboflavin + 0.208977 L-Serine + 0.004201 Sulfate + 0.000215957 5,6,7,8-Tetrahydrofolate + 0.000215957 Thiamine diphosphate + 0.245675 L-Threonine + 0.0550478 L-Tryptophan + 0.133541 L-Tyrosine + 0.0968419 Undecaprenyl-diphospho-N-acetylmuramoyl-(N-acetylglucosamine)-L-ala-D-glu-meso-2,6-diaminopimeloyl-D-ala-D-ala + 0.139553 UTP + 0.409798 L-Valine + 0.000330231 Zinc => 52.2462 ADP + 52.2462 H+ + 52.242 Phosphate + 0.749462 Diphosphate | cytosol | - | - | -

Genes: WP_018394731.1, WP_063975065.1, WP_018392176.1, WP_018392660.1, WP_063974978.1, WP_018394364.1, WP_063974235.1, WP_063975104.1, WP_094777209.1, WP_018391979.1, WP_018395504.1, WP_094777243.1, WP_018394521.1, WP_018394519.1, WP_018392175.1